Cytoskeleton organisation > microtubular network > microtubule dynamics > cortical microtubule organisation
Daucus carota, MapMan bin assignment (PLAZA 5.0)

Identifier: 20.1.5.4
Parent bin: Cytoskeleton organisation > microtubular network > microtubule dynamics
Child terms with annotated genes: Cytoskeleton organisation > microtubular network > microtubule dynamics > cortical microtubule organisation > Exocyst complex recruiting factor (VETH) (5); Cytoskeleton organisation > microtubular network > microtubule dynamics > cortical microtubule organisation > regulatory protein (CORD) (6); Cytoskeleton organisation > microtubular network > microtubule dynamics > cortical microtubule organisation > regulatory protein (IPGA) (1)

Cytoskeleton organisation > microtubular network > microtubule dynamics > cortical microtubule organisation > Exocyst complex recruiting factor (VETH) (5):
- DCAR_025746
- DCAR_030969
- DCAR_016683
- DCAR_002180
- DCAR_014389

Cytoskeleton organisation > microtubular network > microtubule dynamics > cortical microtubule organisation > regulatory protein (CORD) (6):
- DCAR_028427
- DCAR_031102
- DCAR_001689
- DCAR_023979
- DCAR_029583
- DCAR_016103

Cytoskeleton organisation > microtubular network > microtubule dynamics > cortical microtubule organisation > regulatory protein (IPGA) (1):
DCAR_005237
